16bestgem Pylaiella littoralis: reactive oxygen species degradation
Organism: Pylaiella littoralis
4 reactions and 45 genes.

- 2 hydrogen peroxide → 2 H2O + dioxygen in the cytosol. hydrogen-peroxide:hydrogen-peroxide oxidoreductase, encoded by (P_littoralis_Contig107_142_1) or (P_littoralis_Contig116_121_2 and P_littoralis_Contig71_107_1) or (P_littoralis_Contig71_107_1) or (P_littoralis_Contig761_36_2 and P_littoralis_Contig706_2_10) or (P_littoralis_Contig510_38_1) or (P_littoralis_Contig698_26_2) or (P_littoralis_Contig761_35_1) or (P_littoralis_Contig333_14_1 and P_littoralis_Contig706_2_10 and P_littoralis_Contig761_35_1 and P_littoralis_Contig761_36_2) or (P_littoralis_Contig567_4_1) or (P_littoralis_Contig299_11_1) or (P_littoralis_Contig698_20_9) or (P_littoralis_Contig333_14_1) or (P_littoralis_Contig116_121_2) or (P_littoralis_Contig567_2_1) or (P_littoralis_Contig567_1_1) or (P_littoralis_Contig761_36_2 and P_littoralis_Contig706_2_10 and P_littoralis_Contig761_35_1).
- 2 glutathione + hydrogen peroxide → glutathione disulfide + 2 H2O in the cytosol. Glutathione:hydrogen-peroxide oxidoreductase, encoded by (P_littoralis_Contig3_225_2) or (P_littoralis_Contig53_90_1 and P_littoralis_Contig704_53_1) or (P_littoralis_Contig97_34_4) or (P_littoralis_Contig306_47_2) or (P_littoralis_Contig42_16_2) or (P_littoralis_Contig253_33_1) or (P_littoralis_Contig583_5_1 and P_littoralis_Contig583_7_1 and P_littoralis_Contig583_3_3) or (P_littoralis_Contig6_229_2) or (P_littoralis_Contig871_26_1) or (P_littoralis_Contig716_1_1) or (P_littoralis_Contig35_216_1) or (P_littoralis_Contig584_18_3) or (P_littoralis_Contig223_59_1) or (P_littoralis_Contig1511_2_1 and P_littoralis_Contig440_48_1) or (P_littoralis_Contig704_53_1) or (P_littoralis_Contig143_31_1) or (P_littoralis_Contig53_90_1) or (P_littoralis_Contig380_30_5) or (P_littoralis_Contig212_53_1) or (P_littoralis_Contig545_17_6) or (P_littoralis_Contig223_26_1).
- hydrogen peroxide + Fe2+ → hydroxyl radical + OH- + Fe3+ in the cytosol. Fenton reaction, no gene assigned.
- 2 superoxide + 2 H+ → hydrogen peroxide + dioxygen in the cytosol. Superoxide:superoxide oxidoreductase, encoded by (P_littoralis_Contig489_20_1) or (P_littoralis_Contig1_299_1) or (P_littoralis_Contig149_59_3) or (P_littoralis_Contig126_29_1) or (P_littoralis_Contig613_43_2) or (P_littoralis_Contig211_9_1) or (P_littoralis_Contig255_19_1) or (P_littoralis_Contig1_299_1 and P_littoralis_Contig489_20_1) or (P_littoralis_Contig81_43_3).

Genes: P_littoralis_Contig107_142_1, P_littoralis_Contig116_121_2, P_littoralis_Contig71_107_1, P_littoralis_Contig761_36_2, P_littoralis_Contig706_2_10, P_littoralis_Contig510_38_1, P_littoralis_Contig698_26_2, P_littoralis_Contig761_35_1, P_littoralis_Contig333_14_1, P_littoralis_Contig567_4_1, P_littoralis_Contig299_11_1, P_littoralis_Contig698_20_9, P_littoralis_Contig567_2_1, P_littoralis_Contig567_1_1, P_littoralis_Contig3_225_2, P_littoralis_Contig53_90_1, P_littoralis_Contig704_53_1, P_littoralis_Contig97_34_4, P_littoralis_Contig306_47_2, P_littoralis_Contig42_16_2, P_littoralis_Contig253_33_1, P_littoralis_Contig583_5_1, P_littoralis_Contig583_7_1, P_littoralis_Contig583_3_3, P_littoralis_Contig6_229_2, P_littoralis_Contig871_26_1, P_littoralis_Contig716_1_1, P_littoralis_Contig35_216_1, P_littoralis_Contig584_18_3, P_littoralis_Contig223_59_1, P_littoralis_Contig1511_2_1, P_littoralis_Contig440_48_1, P_littoralis_Contig143_31_1, P_littoralis_Contig380_30_5, P_littoralis_Contig212_53_1, P_littoralis_Contig545_17_6, P_littoralis_Contig223_26_1, P_littoralis_Contig489_20_1, P_littoralis_Contig1_299_1, P_littoralis_Contig149_59_3, P_littoralis_Contig126_29_1, P_littoralis_Contig613_43_2, P_littoralis_Contig211_9_1, P_littoralis_Contig255_19_1, P_littoralis_Contig81_43_3